A KEGG organism pathway
Organism: Kineococcus sp. DHX-1
The steps and any description are KEGG's general ones. This genome's genes are matched to them by orthology.
Only part of this genome's gene assignments is listed here.

## Reactions
  alpha-D-Glucose => alpha-D-Glucose 6-phosphate. Polyphosphate + alpha-D-Glucose <=> Polyphosphate + alpha-D-Glucose 6-phosphate (R02189, EC 2.7.1.63). Catalysed by polyphosphate glucokinase: ppgK (ACFEMC_07210).
  D-Glyceraldehyde 3-phosphate <=> 3-Phospho-D-glyceroyl phosphate. D-Glyceraldehyde 3-phosphate + Orthophosphate + NAD+ <=> 3-Phospho-D-glyceroyl phosphate + NADH + H+ (R01061, EC 1.2.1.12). Catalysed by glyceraldehyde 3-phosphate dehydrogenase (phosphorylating): gap (ACFEMC_16360).
  Phosphoenolpyruvate => Pyruvate. ATP + Pyruvate <=> ADP + Phosphoenolpyruvate (R00200, EC 2.7.1.40). Catalysed by pyruvate kinase: pyk (ACFEMC_09355).
  Enzyme N6-(dihydrolipoyl)lysine <=> Enzyme N6-(lipoyl)lysine. Enzyme N6-(dihydrolipoyl)lysine + NAD+ <=> Enzyme N6-(lipoyl)lysine + NADH + H+ (R07618, EC 1.8.1.4). Catalysed by dihydrolipoyl dehydrogenase: lpdA (ACFEMC_07445).
  beta-D-Glucose => beta-D-Glucose 6-phosphate. Polyphosphate + beta-D-Glucose <=> Polyphosphate + beta-D-Glucose 6-phosphate (R02187, EC 2.7.1.63). Catalysed by polyphosphate glucokinase: ppgK.
  Acetate => Acetyl-CoA. ATP + Acetate + CoA <=> AMP + Diphosphate + Acetyl-CoA (R00235, EC 6.2.1.1). Catalysed by acetyl-CoA synthetase: acs (ACFEMC_06185), acs (ACFEMC_19350).
  D-Glucose 1-phosphate <=> alpha-D-Glucose 6-phosphate (R00959, EC 5.4.2.2). Catalysed by phosphoglucomutase: pgm (ACFEMC_21160).

This pathway is Glycolysis / Gluconeogenesis - Kineococcus sp. DHX-1.
KEGG pathway kih00010
Class: Metabolism > Carbohydrate metabolism
